Tricarboxylic acid cycle in Leptonema illini DSM 21528

Class: Carbohydrate metabolism. Proteins placed by automatic annotation (unreviewed entries).

Sub-pathway: isocitrate from oxaloacetate
Step 1 of 2: citrate synthase (unknown stereospecificity) (EC 2.3.3.16); citrate (Si)-synthase (EC 2.3.3.1). Genes: Lepil_0597 (H2CC72), Lepil_0287 (H2CJT0)
  oxaloacetate + acetyl-CoA + H2O = citrate + CoA + H(+) [RHEA:16845]
Step 2 of 2: aconitate hydratase (EC 4.2.1.3); 2-methylisocitrate dehydratase (EC 4.2.1.99). Genes: Lepil_1114 (H2CGW7)
  citrate = D-threo-isocitrate [RHEA:10336]
  (2S,3R)-3-hydroxybutane-1,2,3-tricarboxylate = 2-methyl-cis-aconitate + H2O [RHEA:17941]

Sub-pathway: succinate from succinyl-CoA (ligase route)
Step 1 of 1: succinate--CoA ligase (ADP-forming) (EC 6.2.1.5); succinate--CoA ligase (GDP-forming) (EC 6.2.1.4). Genes: sucD (Lepil_1496, H2CKV1), sucC (Lepil_1497, H2CKV2)
  succinate + ATP + CoA = succinyl-CoA + ADP + phosphate [RHEA:17661]
  GTP + succinate + CoA = succinyl-CoA + GDP + phosphate [RHEA:22120]
